Protoheme biosynthesis in Nocardioides scoriae

Class: Porphyrin-containing compound metabolism. Proteins placed by automatic annotation (unreviewed entries).

Member: coproporphyrinogen III oxidase (coproporphyrin-forming) (EC 1.3.3.15). Genes: SAMN04488570_0651 (A0A1H1MQ92)
  coproporphyrinogen III + 3 O2 = coproporphyrin III + 3 H2O2 [RHEA:43436]
Member: coproporphyrin ferrochelatase (EC 4.99.1.9). Genes: cpfC (SAMN04488570_1326, A0A1H1Q5U8)
  Fe-coproporphyrin III + 2 H(+) = coproporphyrin III + Fe(2+) [RHEA:49572]
